Organism: Dyadobacter luticola. Proteins placed by automatic annotation (unreviewed entries).

Sub-pathway: prephenate from chorismate
Step 1 of 1: chorismate mutase (EC 5.4.99.5); prephenate dehydratase (EC 4.2.1.51). Genes: pheA (FEN17_21655, A0A5R9KSV0)
  chorismate = prephenate [RHEA:13897]
  prephenate + H(+) = 3-phenylpyruvate + CO2 + H2O [RHEA:21648]

Pathway: prephenate biosynthesis (metabolic intermediate biosynthesis) in Dyadobacter luticola.
